Pathway: RNA polymerase - Nocardioides okcheonensis
KEGG pathway noq03020
Organism: Nocardioides okcheonensis (Prokaryotes > Bacteria > Actinomycetota > Nocardioides)
The steps and any description are KEGG's general ones. This genome's genes are matched to them by orthology.
Class: Genetic Information Processing > Transcription

## Genes
  LN652_16705: DNA-directed RNA polymerase subunit beta [K03043; EC 2.7.7.6]
  LN652_16710: DNA-directed RNA polymerase subunit beta' [K03046; EC 2.7.7.6]
  LN652_17485: DNA-directed RNA polymerase subunit alpha [K03040; EC 2.7.7.6]
  rpoZ (LN652_01725): DNA-directed RNA polymerase subunit omega [K03060; EC 2.7.7.6]
